Nitrate reduction (assimilation) in Rhizobium etli CFN 42

Class: Nitrogen metabolism. Proteins placed by automatic annotation (unreviewed entries).

Other members. Genes: nirB (RHE_CH01782, Q2K9A9)
